A KEGG organism pathway
Organism: Mollisia scopiformis (Eukaryotes > Fungi > Ascomycetes > Leotiomycetes)
Derived from the reference map by orthology, which does not show that the pathway is active here.

[Genes]
* LY89DRAFT_682311: P-loop containing nucleoside triphosphate hydrolase protein [K03657; EC 5.6.2.4]
* LY89DRAFT_678911: DNA mismatch repair protein MutL [K10858]
* LY89DRAFT_631908: DNA mismatch repair protein MutL [K08734]
* LY89DRAFT_643546: DNA mismatch repair protein Msh6 [K08737]
* LY89DRAFT_787089: DNA mismatch repair protein msh-2 [K08735]
* LY89DRAFT_636859: DNA mismatch repair protein msh3 [K08736]
* LY89DRAFT_743715: uncharacterized protein [K08739]
* LY89DRAFT_684333: DNA replication factor C, large subunit [K10754]
* LY89DRAFT_611996: P-loop containing nucleoside triphosphate hydrolase protein [K10755]
* LY89DRAFT_679259: P-loop containing nucleoside triphosphate hydrolase protein [K10755]
* LY89DRAFT_721343: P-loop containing nucleoside triphosphate hydrolase protein [K10756]
* LY89DRAFT_788408: P-loop containing nucleoside triphosphate hydrolase protein [K10756]
* LY89DRAFT_607274: proliferating cell nuclear antigen [K04802]
* LY89DRAFT_619648: uncharacterized protein [K10746; EC 3.1.-.-]
* LY89DRAFT_688416: replication factor-a protein [K07466]
* LY89DRAFT_782492: replication protein A, subunit RPA32 [K10739]
* LY89DRAFT_391103: replication factor A protein 3 [K10740]
* LY89DRAFT_740574: uncharacterized protein [K02327; EC 2.7.7.7]
* LY89DRAFT_619491: DNA polymerase-like protein subunit delta-2 [K02328]
* LY89DRAFT_790120: uncharacterized protein [K03504]
* LY89DRAFT_679938: uncharacterized protein [K03505]
* LY89DRAFT_493340: DNA ligase [K10747; EC 6.5.1.1, 6.5.1.6, 6.5.1.7]

This pathway is Mismatch repair - Mollisia scopiformis.
KEGG pathway psco03430
Class: Genetic Information Processing > Replication and repair
